Exchange and demand reactions in Glaciecola pallidula DSM 14239 ACAM 615
Subsystem of EMBL GEMs Glaciecola pallidula DSM 14239 ACAM 615, a genome-scale metabolic model of Glaciecola pallidula DSM 14239 ACAM 615. It holds 133 reactions.

Boundary reactions, extracellular space, both ways: D-Glucose; H2O; H+; Bicarbonate; 2-Phosphoglycolate; 3,4-Dihydroxybenzoate; L-Leucine; 3 Hydroxyphenylacetic acid; 3-Methylbutanoic acid; 4-Hydroxybenzaldehyde; L-Alanine; Chloride; L-Arabinose; Acetaldehyde; Acetate; Choline; Phosphate; R Acetoin; Adenosine; Ammonium; Adenine; L-Malate; D-Alanyl-D-alanine; L-Asparagine; D-Alanine; L-Glutamine; Glycine; L-Arginine; Maltose; N-Acetyl-D-glucosamine(anhydrous)N-Acetylmuramic acid; D Arabinose; Fe3+; L-Lysine; Potassium; L-Proline; Methanol; R R 2 3 Butanediol; Butanol; Butyrate (n-C4:0); Calcium; Choline sulfate; Magnesium; Mn2+; Co2+; Zinc; Succinate; Formate; Cold adapted KDO(2)-lipid (A); Oxalate; CO2; Core oligosaccharide lipid A; Cu2+; O2; L-Glutamate; Cytidine; Deoxyadenosine; Decanoate (n-C10:0); Deoxycytidine; Deoxyribose; Deoxyuridine; (enterobacterial common antigen)x4 core oligosaccharide lipid A; D-Galacturonate; Ethanol; H2; Fe2+; Enterochelin; Fe-enterobactin; D-Fructose; Fumarate; Sn-Glycero-3-phosphocholine; Sn-Glycero-3-phosphoethanolamine; Sn-Glycero-3-phospho-1-inositol; D-Galactose; D-Galactonate; D-Galactarate; D-Gluconate; D-Glucuronate; Glycine betaine; (R)-Glycerate; Glycerol; Guanine; Hydrogen sulfide; Hypoxanthine; Isobutyrate; Indole 3 acetaldehyde; L-Isoleucine; Myo-Inositol; KDO(2)-lipid IV(A); Lactose; KDO(2)-lipid (A); L-Lactate; Laminaribiose; Laminarin (n=30 repeat units, beta -1,3 glc); Maltoheptaose; D-Mannose 1-phosphate; Melibiose; Molybdate; Undecaprenyl diphosphate; NMN; Nitrite; N Ribosylnicotinamide C11H15N2O5; Nitrate; Uridine; Octanoate (n-C8:0); L Ornithine; (R)-Pantothenate; Propionate (n-C3:0); 1-Propanol; L-Prolinylglycine; Pyruvate; Sulfate; Urate; L-Valine; Raffinose; Spermidine; Urea; D-Ribose; D-Sorbitol; Sulfur; Thymidine; Trimethylamine; Trimethylamine N-oxide; Toluene; Trehalose; Undecaprenyl phosphate; Xanthine.

Boundary reactions, cytosol, leaves the system: 2-Octaprenyl-6-hydroxyphenol; 4-Hydroxy-benzyl alcohol; 5'-deoxyribose; Bis-molybdopterin guanine dinucleotide; Heme O; Lipoate (protein bound); Siroheme.